Pathway: Peptidoglycan biosynthesis - Veillonella rodentium
KEGG pathway vrm00550
Organism: Veillonella rodentium (Prokaryotes > Bacteria > other Bacillota > Veillonella)
Genes are placed on KEGG's reference pathway by orthology. The organism may not use every step.
Class: Metabolism > Glycan biosynthesis and metabolism

Reactions:
- UDP-N-acetyl-alpha-D-glucosamine => UDP-N-acetyl-3-(1-carboxyvinyl)-D-glucosamine. Phosphoenolpyruvate + UDP-N-acetyl-alpha-D-glucosamine <=> UDP-N-acetyl-3-(1-carboxyvinyl)-D-glucosamine + Orthophosphate (R00660, EC 2.5.1.7). Catalysed by UDP-N-acetylglucosamine 1-carboxyvinyltransferase: murAA (44547418_00539).
- UDP-N-acetyl-3-(1-carboxyvinyl)-D-glucosamine => UDP-N-acetylmuramate. UDP-N-acetylmuramate + NAD+ <=> UDP-N-acetyl-3-(1-carboxyvinyl)-D-glucosamine + NADH + H+ (R03191, EC 1.3.1.98). Catalysed by UDP-N-acetylmuramate dehydrogenase: murB (44547418_01405).
- UDP-N-acetylmuramate => UDP-N-acetylmuramoyl-L-alanine. ATP + UDP-N-acetylmuramate + L-Alanine <=> ADP + Orthophosphate + UDP-N-acetylmuramoyl-L-alanine (R03193, EC 6.3.2.8). Catalysed by UDP-N-acetylmuramate--alanine ligase: murC (44547418_01181).
- UDP-N-acetylmuramoyl-L-alanine => UDP-N-acetylmuramoyl-L-alanyl-D-glutamate. ATP + UDP-N-acetylmuramoyl-L-alanine + D-Glutamate <=> ADP + Orthophosphate + UDP-N-acetylmuramoyl-L-alanyl-D-glutamate (R02783, EC 6.3.2.9). Catalysed by UDP-N-acetylmuramoylalanine--D-glutamate ligase: murD (44547418_01183).
- UDP-N-acetylmuramoyl-L-alanyl-gamma-D-glutamyl-L-lysine + D-Alanyl-D-alanine => UDPMurNAc(oyl-L-Ala-D-gamma-Glu-L-Lys-D-Ala-D-Ala). ATP + UDP-N-acetylmuramoyl-L-alanyl-gamma-D-glutamyl-L-lysine + D-Alanyl-D-alanine <=> ADP + Orthophosphate + UDPMurNAc(oyl-L-Ala-D-gamma-Glu-L-Lys-D-Ala-D-Ala) (R04573, EC 6.3.2.10). Catalysed by UDP-N-acetylmuramoyl-tripeptide--D-alanyl-D-alanine ligase: murF (44547418_01185).
- UDPMurNAc(oyl-L-Ala-D-gamma-Glu-L-Lys-D-Ala-D-Ala) + di-trans,poly-cis-Undecaprenyl phosphate => MurAc(oyl-L-Ala-D-gamma-Glu-L-Lys-D-Ala-D-Ala)-diphospho-undecaprenol. UDPMurNAc(oyl-L-Ala-D-gamma-Glu-L-Lys-D-Ala-D-Ala) + di-trans,poly-cis-Undecaprenyl phosphate <=> UMP + MurAc(oyl-L-Ala-D-gamma-Glu-L-Lys-D-Ala-D-Ala)-diphospho-undecaprenol (R05629, EC 2.7.8.13). Catalysed by phospho-N-acetylmuramoyl-pentapeptide-transferase: mraY_1 (44547418_01184).
- MurAc(oyl-L-Ala-D-gamma-Glu-L-Lys-D-Ala-D-Ala)-diphospho-undecaprenol => Undecaprenyl-diphospho-N-acetylmuramoyl-(N-acetylglucosamine)-L-alanyl-gamma-D-glutamyl-L-lysyl-D-alanyl-D-alanine. MurAc(oyl-L-Ala-D-gamma-Glu-L-Lys-D-Ala-D-Ala)-diphospho-undecaprenol + UDP-N-acetyl-alpha-D-glucosamine <=> Undecaprenyl-diphospho-N-acetylmuramoyl-(N-acetylglucosamine)-L-alanyl-gamma-D-glutamyl-L-lysyl-D-alanyl-D-alanine + UDP (R05662, EC 2.4.1.227). Catalysed by UDP-N-acetylglucosamine--N-acetylmuramyl-(pentapeptide) pyrophosphoryl-undecaprenol N-acetylglucosamine transferase: murG (44547418_01182).
- UDP-N-acetylmuramoyl-L-alanyl-D-glutamate => UDP-N-acetylmuramoyl-L-alanyl-gamma-D-glutamyl-meso-2,6-diaminopimelate. ATP + UDP-N-acetylmuramoyl-L-alanyl-D-glutamate + meso-2,6-Diaminoheptanedioate <=> ADP + Orthophosphate + UDP-N-acetylmuramoyl-L-alanyl-gamma-D-glutamyl-meso-2,6-diaminopimelate (R02788, EC 6.3.2.13). Catalysed by UDP-N-acetylmuramoyl-L-alanyl-D-glutamate--2,6-diaminopimelate ligase: murE (44547418_01186).
- UDP-N-acetylmuramoyl-L-alanyl-gamma-D-glutamyl-meso-2,6-diaminopimelate + D-Alanyl-D-alanine => UDP-N-acetylmuramoyl-L-alanyl-D-glutamyl-6-carboxy-L-lysyl-D-alanyl-D-alanine. ATP + UDP-N-acetylmuramoyl-L-alanyl-gamma-D-glutamyl-meso-2,6-diaminopimelate + D-Alanyl-D-alanine <=> ADP + Orthophosphate + UDP-N-acetylmuramoyl-L-alanyl-D-glutamyl-6-carboxy-L-lysyl-D-alanyl-D-alanine (R04617, EC 6.3.2.10). Catalysed by UDP-N-acetylmuramoyl-tripeptide--D-alanyl-D-alanine ligase: murF.
- UDP-N-acetylmuramoyl-L-alanyl-D-glutamyl-6-carboxy-L-lysyl-D-alanyl-D-alanine + di-trans,poly-cis-Undecaprenyl phosphate => Undecaprenyl-diphospho-N-acetylmuramoyl-L-alanyl-D-glutamyl-meso-2,6-diaminopimeloyl-D-alanyl-D-alanine. UDP-N-acetylmuramoyl-L-alanyl-D-glutamyl-6-carboxy-L-lysyl-D-alanyl-D-alanine + di-trans,poly-cis-Undecaprenyl phosphate <=> UMP + Undecaprenyl-diphospho-N-acetylmuramoyl-L-alanyl-D-glutamyl-meso-2,6-diaminopimeloyl-D-alanyl-D-alanine (R05630, EC 2.7.8.13). Catalysed by phospho-N-acetylmuramoyl-pentapeptide-transferase: mraY_1.
- Undecaprenyl-diphospho-N-acetylmuramoyl-L-alanyl-D-glutamyl-meso-2,6-diaminopimeloyl-D-alanyl-D-alanine => Undecaprenyl-diphospho-N-acetylmuramoyl-(N-acetylglucosamine)-L-alanyl-D-glutamyl-meso-2,6-diaminopimeloyl-D-alanyl-D-alanine. Undecaprenyl-diphospho-N-acetylmuramoyl-L-alanyl-D-glutamyl-meso-2,6-diaminopimeloyl-D-alanyl-D-alanine + UDP-N-acetyl-alpha-D-glucosamine <=> Undecaprenyl-diphospho-N-acetylmuramoyl-(N-acetylglucosamine)-L-alanyl-D-glutamyl-meso-2,6-diaminopimeloyl-D-alanyl-D-alanine + UDP (R05032, EC 2.4.1.227). Catalysed by UDP-N-acetylglucosamine--N-acetylmuramyl-(pentapeptide) pyrophosphoryl-undecaprenol N-acetylglucosamine transferase: murG.
- UDP-N-acetyl-3-(1-carboxyvinyl)-D-glucosamine => UDP-N-acetylmuramate. UDP-N-acetylmuramate + NADP+ <=> UDP-N-acetyl-3-(1-carboxyvinyl)-D-glucosamine + NADPH + H+ (R03192, EC 1.3.1.98). Catalysed by UDP-N-acetylmuramate dehydrogenase: murB.
- D-Alanine <=> D-Alanyl-D-alanine. ATP + 2 D-Alanine <=> ADP + Orthophosphate + D-Alanyl-D-alanine (R01150, EC 6.3.2.4). Catalysed by D-alanine-D-alanine ligase: ddlB (44547418_01180).
- trans,trans-Farnesyl diphosphate => di-trans,poly-cis-Undecaprenyl diphosphate. trans,trans-Farnesyl diphosphate + 8 Isopentenyl diphosphate <=> di-trans,poly-cis-Undecaprenyl diphosphate + 8 Diphosphate (R06447, EC 2.5.1.31). Catalysed by undecaprenyl diphosphate synthase: uppS (44547418_00877).

Other genes on the map:
- ponA (44547418_01077): Penicillin-binding protein 1A/1B [K05366; EC 2.4.99.28, 3.4.16.4]
- pbpA (44547418_01306): Penicillin-binding protein A [K05515; EC 3.4.16.4]
- penA (44547418_01618): Penicillin-binding protein 2 [K08384]
- dacB (44547418_00295): D-alanyl-D-alanine carboxypeptidase dacB precursor [K07258; EC 3.4.16.4]
- mrcA (44547418_01671): Penicillin-binding protein 1A [K04478; EC 2.4.99.28]
